# Protein homeostasis > ubiquitin-proteasome system > 26S proteasome > 20S core particle > assembly > PAC1-PAC2 assembly chaperone dimer > component PAC2

Organism: Cucumis sativus
Source: MapMan bin assignment (MapMan store resource 536)

Genes assigned to this bin (1):
- csav3_7g010150

Identifier: 19.2.5.1.3.1.2
Parent bin: Protein homeostasis > ubiquitin-proteasome system > 26S proteasome > 20S core particle > assembly > PAC1-PAC2 assembly chaperone dimer
